Glycogen biosynthesis in Calocera cornea HHB12733

Class: Glycan biosynthesis. Proteins placed by automatic annotation (unreviewed entries).

Member: glycogen(starch) synthase (EC 2.4.1.11). Genes: CALCODRAFT_487502 (A0A165D2Z5)
  [(1->4)-alpha-D-glucosyl](n) + UDP-alpha-D-glucose = [(1->4)-alpha-D-glucosyl](n+1) + UDP + H(+) [RHEA:18549]
Other members. Genes: CALCODRAFT_516567 (A0A165H3R2)
